Znf541
Organism: Mus musculus (translated from human by orthology)
Evidence: text mining, prediction, high-throughput screens or automatic expansion of pathway diagrams; not curated as such by hand
Identifier: Q0GGX2
Protein name: Zinc finger protein 541

Text-mined or predicted regulation:
- Transcription factors without a cited paper, each regulates transcription of Znf541: Cebpa, Ctcf, Egr1, Foxa1, Hnf4a, Stat1 [PAZAR, DoRothEA confidence D]